Lipid metabolism > lipid degradation > sphingolipid degradation > ceramidase activities > neutral ceramidase (NCER)
Quercus lobata, MapMan bin assignment (PLAZA 5.0)

Identifier: 5.7.5.2.1
Parent bin: Lipid metabolism > lipid degradation > sphingolipid degradation > ceramidase activities

Genes assigned to this bin (3):
- LOC115953830 (Neutral/alkaline non-lysosomal ceramidase)
- LOC115985901 (Neutral/alkaline non-lysosomal ceramidase)
- QL02p013704
